Organism: Aurantimonas endophytica. Proteins placed by automatic annotation (unreviewed entries).

Member: glucuronate isomerase (EC 5.3.1.12). Genes: uxaC (GGR03_003595, A0A7W6MQY1)
  D-glucuronate = D-fructuronate [RHEA:13049]
  aldehydo-D-galacturonate = keto-D-tagaturonate [RHEA:27702]
Member: mannonate dehydratase (EC 4.2.1.8). Genes: uxuA (GGR03_003593, A0A7W6HGG7)
  D-mannonate = 2-dehydro-3-deoxy-D-gluconate + H2O [RHEA:20097]

Pathway: pentose and glucuronate interconversion (carbohydrate metabolism) in Aurantimonas endophytica.
